# Carbapenem biosynthesis - Metapseudomonas resinovorans
KEGG pathway pre00332
Organism: Metapseudomonas resinovorans (Prokaryotes > Bacteria > other Gammaproteobacteria > Metapseudomonas)
The steps and any description are KEGG's general ones. This genome's genes are matched to them by orthology.
Class: Metabolism > Biosynthesis of other secondary metabolites

[Reactions]
* L-Glutamate => L-Glutamyl 5-phosphate. ATP + L-Glutamate <=> ADP + L-Glutamyl 5-phosphate (R00239, EC 2.7.2.11). Catalysed by glutamate 5-kinase: proB (PCA10_09250).
* L-Glutamyl 5-phosphate => L-Glutamate 5-semialdehyde. L-Glutamate 5-semialdehyde + Orthophosphate + NADP+ <=> L-Glutamyl 5-phosphate + NADPH + H+ (R03313, EC 1.2.1.41). Catalysed by glutamate-5-semialdehyde dehydrogenase: proA (PCA10_07930).
